Organism: Vicia faba var. faba

Inferred computationally, by protein orthology, from the curated rice pathway; names of forms and residue numbers follow that pathway's proteins.

Steps (the source gives no order):

(1) PIN LIKES mediated auxin transport from endoplasmic reticulum to cytosol
Equation: IAA [endoplasmic reticulum lumen] → IAA [cytosol]
Enzyme or catalyst: PILS homolog auxin transporter [endoplasmic reticulum membrane], auxin transmembrane transporter activity
Where:
  IAA = indole-3-acetic acid
  PILS homolog auxin transporter = any of Homologues of PILS1, Homologues of PILS2, Vfaba.Hedin2.R1.5g060160, Homologues of PILS7a, Homologues of PILS7b
  Homologues of PILS1 = any of Vfaba.Hedin2.R1.1g347240, Vfaba.Hedin2.R1.6g181720, Vfaba.Hedin2.R1.4g002560, Vfaba.Hedin2.R1.4g106560, Vfaba.Hedin2.R1.4g002520
  Homologues of PILS2 = any of Vfaba.Hedin2.R1.1g202880, Vfaba.Hedin2.R1.3g158320
  Homologues of PILS7a = any of Vfaba.Hedin2.R1.4g107560, Vfaba.Hedin2.R1.1g348320, Vfaba.Hedin2.R1.6g071640, Vfaba.Hedin2.R1.3g122080, Vfaba.Hedin2.R1.1g233320, Vfaba.Hedin2.R1.1g365920, Vfaba.Hedin2.R1.1g348200
  Homologues of PILS7b = any of Vfaba.Hedin2.R1.4g107560, Vfaba.Hedin2.R1.1g348320, Vfaba.Hedin2.R1.6g071640, Vfaba.Hedin2.R1.3g122080, Vfaba.Hedin2.R1.1g365920, Vfaba.Hedin2.R1.1g348200

(2) IAA transport from vacuolar lumen to cytoplasm: WAT1 mediated
Equation: IAA [plant-type vacuole lumen] → IAA [cytosol]
Enzyme or catalyst: Homologues of WAT1 homolog [plant-type vacuole membrane], auxin transmembrane transporter activity
Where:
  Homologues of WAT1 homolog = any of Vfaba.Hedin2.R1.2g204560, Vfaba.Hedin2.R1.Ung070880, Vfaba.Hedin2.R1.3g220600, Vfaba.Hedin2.R1.3g234120, Vfaba.Hedin2.R1.6g189440

Genes (20): Vfaba.Hedin2.R1.1g202880, Vfaba.Hedin2.R1.1g233320, Vfaba.Hedin2.R1.1g347240, Vfaba.Hedin2.R1.1g348200, Vfaba.Hedin2.R1.1g348320, Vfaba.Hedin2.R1.1g365920, Vfaba.Hedin2.R1.2g204560, Vfaba.Hedin2.R1.3g122080, Vfaba.Hedin2.R1.3g158320, Vfaba.Hedin2.R1.3g220600, Vfaba.Hedin2.R1.3g234120, Vfaba.Hedin2.R1.4g002520, Vfaba.Hedin2.R1.4g002560, Vfaba.Hedin2.R1.4g106560, Vfaba.Hedin2.R1.4g107560, Vfaba.Hedin2.R1.5g060160, Vfaba.Hedin2.R1.6g071640, Vfaba.Hedin2.R1.6g181720, Vfaba.Hedin2.R1.6g189440, Vfaba.Hedin2.R1.Ung070880

Pathway: Intracellular auxin transport
Plant Reactome R-VFA-8868949; GO: obsolete auxin homeostasis (GO:0010252)

Parent pathway: Auxin transport